One subsystem of AGORA2 Clostridiales incertae sedis nov ERR1022419, a genome-scale metabolic model of Clostridiales incertae sedis nov ERR1022419, version 2.01: 10 reactions and 27 genes.

reaction | equation | compartment | EC | gene rule | PMID
Alanine dehydrogenase (EC 1.4.1.1) | L-alanine + H2O + NAD+ ⇌ H+ + NADH + Ammonium + Pyruvate | cytosol | 1.4.1.1 | Clostridiales_incertae_sedis_nov_ERR1022419.RAST.CDS.369 | -
Alanine Racemase | L-alanine ⇌ D-alanine | cytosol | 5.1.1.1 | Clostridiales_incertae_sedis_nov_ERR1022419.RAST.CDS.3615 or (Clostridiales_incertae_sedis_nov_ERR1022419.RAST.CDS.3162 or Clostridiales_incertae_sedis_nov_ERR1022419.RAST.CDS.2904 or Clostridiales_incertae_sedis_nov_ERR1022419.RAST.CDS.456) | -
D-alanine--D-alanine ligase (EC 6.3.2.4) | 2 D-alanine + ATP → ADP + D-Alanyl-D-alanine + H+ + phosphate | cytosol | 6.3.2.4 | Clostridiales_incertae_sedis_nov_ERR1022419.RAST.CDS.3394 | -
D-alanine-D-alanine dipeptidase | D-Alanyl-D-alanine + H2O → 2 D-alanine | cytosol | 3.4.13.22 | Clostridiales_incertae_sedis_nov_ERR1022419.RAST.CDS.2892 | -
aspartase racemase | D-aspartate ⇌ L-aspartate | cytosol | 5.1.1.13 | Clostridiales_incertae_sedis_nov_ERR1022419.RAST.CDS.3615 | -
Argininosuccinate Synthase | L-aspartate + ATP + L-citrulline → AMP + N(omega)-(L-Arginino)succinate + H+ + Diphosphate | cytosol | 6.3.4.5 | Clostridiales_incertae_sedis_nov_ERR1022419.RAST.CDS.917 | -
Argininosuccinate Lyase | N(omega)-(L-Arginino)succinate ⇌ L-arginine + Fumarate | cytosol | 4.3.2.1 | Clostridiales_incertae_sedis_nov_ERR1022419.RAST.CDS.448 | -
asparagine synthetase | L-aspartate + ATP + Ammonium → AMP + L-asparagine + H+ + Diphosphate | cytosol | 6.3.1.1 | Clostridiales_incertae_sedis_nov_ERR1022419.RAST.CDS.2636 | -
L-Asparagine Amidohydrolase / Cyanoamino Acid Metabolism / Nitrogen Metabolism Ec:3.5.1.1 Ec:3.5.1.38 | L-asparagine + H2O → L-aspartate + Ammonium | cytosol | 3.5.1.38 | Clostridiales_incertae_sedis_nov_ERR1022419.RAST.CDS.850 | -
Aspartate Transaminase | 2-Oxoglutarate + L-aspartate ⇌ L-glutamate + Oxaloacetate | cytosol | 2.6.1.1 | (Clostridiales_incertae_sedis_nov_ERR1022419.RAST.CDS.3789 or Clostridiales_incertae_sedis_nov_ERR1022419.RAST.CDS.4060 or Clostridiales_incertae_sedis_nov_ERR1022419.RAST.CDS.1563 or Clostridiales_incertae_sedis_nov_ERR1022419.RAST.CDS.1617 or Clostridiales_incertae_sedis_nov_ERR1022419.RAST.CDS.4048 or Clostridiales_incertae_sedis_nov_ERR1022419.RAST.CDS.3737 or Clostridiales_incertae_sedis_nov_ERR1022419.RAST.CDS.320 or Clostridiales_incertae_sedis_nov_ERR1022419.RAST.CDS.1575 or Clostridiales_incertae_sedis_nov_ERR1022419.RAST.CDS.181 or Clostridiales_incertae_sedis_nov_ERR1022419.RAST.CDS.2761 or Clostridiales_incertae_sedis_nov_ERR1022419.RAST.CDS.2974 or Clostridiales_incertae_sedis_nov_ERR1022419.RAST.CDS.2112 or Clostridiales_incertae_sedis_nov_ERR1022419.RAST.CDS.3123 or Clostridiales_incertae_sedis_nov_ERR1022419.RAST.CDS.79 or Clostridiales_incertae_sedis_nov_ERR1022419.RAST.CDS.2724 or Clostridiales_incertae_sedis_nov_ERR1022419.RAST.CDS.935) or (Clostridiales_incertae_sedis_nov_ERR1022419.RAST.CDS.2761 or Clostridiales_incertae_sedis_nov_ERR1022419.RAST.CDS.4060 or Clostridiales_incertae_sedis_nov_ERR1022419.RAST.CDS.3123 or Clostridiales_incertae_sedis_nov_ERR1022419.RAST.CDS.181) | -

Genes: Clostridiales_incertae_sedis_nov_ERR1022419.RAST.CDS.3394, Clostridiales_incertae_sedis_nov_ERR1022419.RAST.CDS.2892, Clostridiales_incertae_sedis_nov_ERR1022419.RAST.CDS.369, Clostridiales_incertae_sedis_nov_ERR1022419.RAST.CDS.3615, Clostridiales_incertae_sedis_nov_ERR1022419.RAST.CDS.3162, Clostridiales_incertae_sedis_nov_ERR1022419.RAST.CDS.2904, Clostridiales_incertae_sedis_nov_ERR1022419.RAST.CDS.456, Clostridiales_incertae_sedis_nov_ERR1022419.RAST.CDS.448, Clostridiales_incertae_sedis_nov_ERR1022419.RAST.CDS.917, Clostridiales_incertae_sedis_nov_ERR1022419.RAST.CDS.2636, Clostridiales_incertae_sedis_nov_ERR1022419.RAST.CDS.3789, Clostridiales_incertae_sedis_nov_ERR1022419.RAST.CDS.4060, Clostridiales_incertae_sedis_nov_ERR1022419.RAST.CDS.1563, Clostridiales_incertae_sedis_nov_ERR1022419.RAST.CDS.1617, Clostridiales_incertae_sedis_nov_ERR1022419.RAST.CDS.4048, Clostridiales_incertae_sedis_nov_ERR1022419.RAST.CDS.3737, Clostridiales_incertae_sedis_nov_ERR1022419.RAST.CDS.320, Clostridiales_incertae_sedis_nov_ERR1022419.RAST.CDS.1575, Clostridiales_incertae_sedis_nov_ERR1022419.RAST.CDS.181, Clostridiales_incertae_sedis_nov_ERR1022419.RAST.CDS.2761, Clostridiales_incertae_sedis_nov_ERR1022419.RAST.CDS.2974, Clostridiales_incertae_sedis_nov_ERR1022419.RAST.CDS.2112, Clostridiales_incertae_sedis_nov_ERR1022419.RAST.CDS.3123, Clostridiales_incertae_sedis_nov_ERR1022419.RAST.CDS.79, Clostridiales_incertae_sedis_nov_ERR1022419.RAST.CDS.2724, Clostridiales_incertae_sedis_nov_ERR1022419.RAST.CDS.935, Clostridiales_incertae_sedis_nov_ERR1022419.RAST.CDS.850

Subsystem: Alanine and aspartate metabolism